Pathway: O-Antigen repeat unit biosynthesis - Priestia megaterium QM B1551
KEGG pathway bmq00542
Organism: Priestia megaterium QM B1551 (Prokaryotes > Bacteria > Bacilli > Priestia)
Derived from the reference map by orthology, which does not show that the pathway is active here.
Class: Metabolism > Glycan biosynthesis and metabolism

[Genes]
  tagO (BMQ_5125): undecaprenyl-phosphate N-acetylglucosaminyl 1-phosphatetransferase [K02851; EC 2.7.8.33, 2.7.8.35]
